Organism: Sphingomonas aracearum. Proteins placed by automatic annotation (unreviewed entries).

Sub-pathway: sirohydrochlorin from precorrin-2
Step 1 of 1: precorrin-2 dehydrogenase (EC 1.3.1.76). Genes: DVW87_06035 (A0A369VZX0)
  precorrin-2 + NAD(+) = sirohydrochlorin + NADH + 2 H(+) [RHEA:15613]

Not placed at a step:
Other members. Genes: cobA (DVW87_02245, A0A369VYF7)

Pathway: siroheme biosynthesis (porphyrin-containing compound metabolism) in Sphingomonas aracearum.
